A KEGG organism pathway
Organism: Pelagibacterium nitratireducens (Prokaryotes > Bacteria > Alphaproteobacteria > Pelagibacterium)
The steps and any description are KEGG's general ones. This genome's genes are matched to them by orthology.
Only part of this genome's gene assignments is listed here.

Reactions
* L-Methionine => S-Adenosyl-L-methionine. Orthophosphate + Diphosphate + S-Adenosyl-L-methionine <=> ATP + L-Methionine + H2O (R00177, EC 2.5.1.6). Catalysed by S-adenosylmethionine synthetase: metK (V6617_17470).

The pathway described above: Biosynthesis of various plant secondary metabolites - Pelagibacterium nitratireducens
KEGG pathway pnf00999
Class: Metabolism > Biosynthesis of other secondary metabolites
